Mureine biosynthesis in Fructobacillus americanaquae KI3 B9

Genome GCF_024029775.1 (Bacilli); 11 of 11 orthologous groups present.

- MurA, UDP-N-acetylglucosamine enolpyruvyl transferase (COG0766; EC 2.5.1.7): M3M36_RS02480 (WP_252774274.1, 428 aa)
- MurB, UDP-N-acetylmuramate dehydrogenase (COG0812; 1.3.1.98): M3M36_RS06310 (WP_252774433.1, 292 aa)
- MurC, UDP-N-acetylmuramate-alanine ligase (COG0773; EC 6.3.2.8): M3M36_RS06600 (WP_252773780.1, 444 aa)
- MurD, UDP-N-acetylmuramoylalanine-D-glutamate ligase (COG0771; EC 6.3.2.9): M3M36_RS01805 (WP_252774157.1, 451 aa)
- MurE, UDP-N-acetylmuramyl tripeptide synthase (COG0769; EC 6.3.2.13): M3M36_RS00145 (WP_252773866.1, 513 aa), M3M36_RS04890 (WP_252773486.1, 452 aa)
- MurF, UDP-N-acetylmuramyl pentapeptide synthase (COG0770; EC 6.3.2.10): M3M36_RS02465 (WP_252774273.1, 454 aa)
- Rfe, UDP-N-acetylmuramyl pentapeptide phosphotransferase/UDP-N-acetylglucosamine-1-phosphate transferase (COG0472; EC 2.7.8.13): M3M36_RS01810 (WP_252774158.1, 319 aa)
- MurG, UDP-N-acetylglucosamine:LPS N-acetylglucosamine transferase (COG0707; EC 2.4.1.227): M3M36_RS01800 (WP_252774156.1, 366 aa)
- MurI, Glutamate racemase (COG0796; EC 5.1.1.3): M3M36_RS02045 (WP_252774201.1, 277 aa)
- DdlA, D-alanine-D-alanine ligase (COG1181; EC 6.3.2.4): M3M36_RS05140 (WP_252773528.1, 380 aa)
- Alr, Alanine racemase (COG0787; EC 5.1.1.1): M3M36_RS01425 (WP_252774090.1, 370 aa), M3M36_RS04840 (WP_252773476.1, 380 aa)
